Thiamine metabolism in Actinomyces johnsonii F0542
Subsystem of AGORA2 Actinomyces johnsonii F0542, a genome-scale metabolic model of Actinomyces johnsonii F0542, version 2.01. It holds 7 reactions and 6 genes.

1. hydroxyethylthiazole kinase, EC 2.7.1.50
   4-Methyl-5-(2-hydroxyethyl)-thiazole + ATP => 4-Methyl-5-(2-phosphoethyl)-thiazole + ADP + H+  (cytosol)
   Genes: HMPREF1979_RS04740

2. thiamine-phosphate diphosphorylase, EC 2.5.1.3
   2-Methyl-4-amino-5-hydroxymethylpyrimidine diphosphate + 4-Methyl-5-(2-phosphoethyl)-thiazole + H+ => Diphosphate + Thiamin monophosphate  (cytosol)
   Genes: HMPREF1979_RS04735

3. thiamine-phosphate kinase, EC 2.7.4.16
   ATP + Thiamin monophosphate => ADP + Thiamine diphosphate  (cytosol)
   Genes: HMPREF1979_RS04950

4. hydroxymethylpyrimidine kinase (ATP), EC 2.7.1.49
   4-Amino-5-hydroxymethyl-2-methylpyrimidine + ATP => 4-Amino-2-methyl-5-phosphomethylpyrimidine + ADP + H+  (cytosol)
   Genes: HMPREF1979_RS04730

5. phosphomethylpyrimidine kinase, EC 2.7.4.7
   4-Amino-2-methyl-5-phosphomethylpyrimidine + ATP => 2-Methyl-4-amino-5-hydroxymethylpyrimidine diphosphate + ADP  (cytosol)
   Genes: HMPREF1979_RS04730

6. thiazole phosphate synthesis
   ATP + L-cysteine + 1-deoxy-D-xylulose 5-phosphate + L-tyrosine => 4-Hydroxy-benzyl alcohol + 4-Methyl-5-(2-phosphoethyl)-thiazole + L-alanine + AMP + CO2 + H2O + H+ + Diphosphate  (cytosol)
   Genes: HMPREF1979_RS11135 and unknown genes and HMPREF1979_RS11065

7. Thiamin Pyrophosphokinase (Ec 2.7.6.2)
   ATP + Thiamin => AMP + H+ + Thiamine diphosphate  (cytosol)